# Fluorobenzoate degradation - Marinomonas primoryensis
KEGG pathway mpri00364
Organism: Marinomonas primoryensis (Prokaryotes > Bacteria > other Gammaproteobacteria > Marinomonas)
The steps and any description are KEGG's general ones. This genome's genes are matched to them by orthology.
Class: Metabolism > Xenobiotics biodegradation and metabolism

Reactions
5-Fluoromuconolactone => 2-Maleylacetate. 5-Fluoromuconolactone + H2O <=> 2-Maleylacetate + Hydrofluoric acid (R08120, EC 3.1.1.45). Catalysed by carboxymethylenebutenolidase: MP3633_2241, MP3633_0973.
4-Fluoromuconolactone => 2-Maleylacetate. 4-Fluoromuconolactone + H2O <=> 2-Maleylacetate + Hydrofluoric acid (R08121, EC 3.1.1.45). Catalysed by carboxymethylenebutenolidase: MP3633_2241, MP3633_0973.
